trans-lycopene biosynthesis II (oxygenic phototrophs and green sulfur bacteria) in Paragemmobacter aquarius
Subsystem of Gemmobacter-aquarius (paromita98/RECONSTRUCTION-OF-GENOME-SCALE-METABOLIC-MODEL), a genome-scale metabolic model of Paragemmobacter aquarius. It holds 3 reactions.

- 2 Geranylgeranyl diphosphate -> PPi + H+ + Prephytoene diphosphate in the cytosol. Geranylgeranyl-diphosphate:geranylgeranyl-diphosphate geranylgeranyltransferase (EC 2.5.1.32), no gene assigned.
- Prephytoene diphosphate -> PPi + H+ + 15-cis-Phytoene in the cytosol. prephytoene diphosphate:geranylgeranyl-diphosphate geranylgeranyltransferase (EC 2.5.1.32), no gene assigned.
- Prephytoene diphosphate -> PPi + H+ + Phytoene in the cytosol. prephytoene diphosphate:geranylgeranyl-diphosphate geranylgeranyltransferase (EC 2.5.1.32), no gene assigned.